EFHB: predicted functional interactions
Reactome functional interaction network. Organism: Homo sapiens.

- EFHB has a predicted functional interaction (classifier score) with CFAP210 (0.88), CFAP276 (0.89), CFAP90 (0.89), ENKUR (0.89), TEKT1 (0.89), TEKT2 (0.89).